Homologous recombination - Mucilaginibacter xinganensis
KEGG pathway muc03440
Organism: Mucilaginibacter xinganensis (Prokaryotes > Bacteria > Bacteroidota > Mucilaginibacter)
Derived from the reference map by orthology, which does not show that the pathway is active here.
Class: Genetic Information Processing > Replication and repair

Homologous recombination (HR) is essential for the accurate repair of DNA double-strand breaks (DSBs), potentially lethal lesions. HR takes place in the late S-G2 phase of the cell cycle and involves the generation of a single-stranded region of DNA, followed by strand invasion, formation of a Holliday junction, DNA synthesis using the intact strand as a template, branch migration and resolution. It is investigated that RecA/Rad51 family proteins play a central role. The breast cancer susceptibility protein Brca2 and the RecQ helicase BLM (Bloom syndrome mutated) are tumor suppressors that maintain genome integrity, at least in part, through HR.

Genes:
* MuYL_2086: polyribonucleotide nucleotidyltransferase [K00962; EC 2.7.7.8]
* MuYL_0672: crossover junction endodeoxyribonuclease RuvC [K01159; EC 3.1.21.10]
* MuYL_2480: replicative DNA helicase [K02314; EC 5.6.2.3]
* MuYL_2948: Replicative DNA helicase [K02314; EC 5.6.2.3]
* MuYL_0564: DNA primase [K02316; EC 2.7.7.101]
* MuYL_0026: DNA polymerase I [K02335; EC 2.7.7.7]
* MuYL_1713: DNA polymerase III subunit alpha [K02337; EC 2.7.7.7]
* MuYL_1359: DNA polymerase-3 subunit beta [K02338; EC 2.7.7.7]
* MuYL_3611: DNA polymerase III subunit delta [K02340; EC 2.7.7.7]
* MuYL_0308: DNA polymerase-3 subunit delta' [K02341; EC 2.7.7.7]
* MuYL_0575: exonuclease [K02342; EC 2.7.7.7]
* MuYL_1900: DNA polymerase III subunit epsilon [K02342; EC 2.7.7.7]
* MuYL_2570: DNA polymerase III subunit epsilon [K02342; EC 2.7.7.7]
* MuYL_1491: DNA polymerase III subunit gamma/tau [K02343; EC 2.7.7.7]
* MuYL_3447: DNA topoisomerase III [K03169; EC 5.6.2.1]
* MuYL_4151: Holliday junction DNA helicase subunit RuvA [K03550]
* MuYL_2581: Holliday junction branch migration DNA helicase RuvB [K03551; EC 5.6.2.4]
* MuYL_0547: recombination protein RecA [K03553]
* MuYL_3082: regulatory protein [K03565]
* MuYL_1678: DNA repair protein RecO (recombination protein O) [K03584]
* MuYL_0851: DNA replication and repair protein RecF [K03629]
* MuYL_4111: DNA repair protein RecN (Recombination protein N) [K03631]
* MuYL_0604: ATP-dependent DNA helicase RecQ [K03654; EC 5.6.2.4]
* MuYL_1932: recombinase RecQ [K03654; EC 5.6.2.4]
* MuYL_2941: ATP-dependent DNA helicase RecQ [K03654; EC 5.6.2.4]
* MuYL_3781: putative transcriptional regulator, contains HTH domain [K03655; EC 5.6.2.4]
* MuYL_4270: ATP-dependent DNA helicase RecG [K03655; EC 5.6.2.4]
* MuYL_3357: ATP-dependent DNA helicase PcrA [K03657; EC 5.6.2.4]
* MuYL_4174: DNA helicase UvrD [K03657; EC 5.6.2.4]
* MuYL_2313: primosomal protein N' [K04066; EC 5.6.2.4]
* MuYL_3091: recombination protein RecR [K06187]
* MuYL_3940: single-stranded-DNA-specific exonuclease [K07462; EC 3.1.-.-]
